Organism: Kerstersia gyiorum. Proteins placed by automatic annotation (unreviewed entries).

Sub-pathway: UMP from uracil
Step 1 of 1: uracil phosphoribosyltransferase (EC 2.4.2.9). Genes: upp (AAV32_02125, A0A171KW46)
  UMP + diphosphate = 5-phospho-alpha-D-ribose 1-diphosphate + uracil [RHEA:13017]

Pathway: UMP biosynthesis via salvage pathway (pyrimidine metabolism) in Kerstersia gyiorum.
